One subsystem of AGORA2 Mycobacterium avium 104, a genome-scale metabolic model of Mycobacterium avium 104, version 2.01: 10 reactions and 16 genes.
Reactions are grouped by the subsystem they have in other AGORA2 strains.

1. 4-amino-5-hydroxymethyl-2-methylpyrimidine synthetase
   5-amino-1-(5-phospho-D-ribosyl)imidazole + Water => 4-Amino-5-hydroxymethyl-2-methylpyrimidine + glycolaldehyde + 0.5 O2 + hydrogenphosphate  (cytoplasm)
   Genes: MAV_RS22735

2. hydroxymethylpyrimidine kinase (ATP), EC 2.7.1.49
   4-Amino-5-hydroxymethyl-2-methylpyrimidine + ATP => 4-Amino-2-methyl-5-phosphomethylpyrimidine + ADP + proton  (cytoplasm)
   Genes: MAV_RS22740

3. phosphomethylpyrimidine kinase, EC 2.7.4.7
   4-Amino-2-methyl-5-phosphomethylpyrimidine + ATP => 2-Methyl-4-amino-5-hydroxymethylpyrimidine diphosphate + ADP  (cytoplasm)
   Genes: MAV_RS22740

4. thiamine-phosphate diphosphorylase, EC 2.5.1.3
   2-Methyl-4-amino-5-hydroxymethylpyrimidine diphosphate + 4-Methyl-5-(2-phosphoethyl)-thiazole + proton => Diphosphate + Thiamin monophosphate  (cytoplasm)
   Genes: MAV_RS22815

5. thiamine-phosphate kinase, EC 2.7.4.16
   ATP + Thiamin monophosphate => ADP + Thiamine diphosphate  (cytoplasm)
   Genes: WP_011725702.1 or MAV_RS18340

6. 4-amino-2-methyl-5-phosphomethylpyrimidine synthetase
   5-amino-1-(5-phospho-D-ribosyl)imidazole + Water + Nicotinamide adenine dinucleotide => 4-Amino-2-methyl-5-phosphomethylpyrimidine + 2 Formate + 3 proton + Nicotinamide adenine dinucleotide - reduced  (cytoplasm)

7. Glycine oxidase, EC 1.4.3.19
   Glycine + O2 => Hydrogen peroxide + Iminoglycine  (cytoplasm)
   Genes: MAV_RS22810 or WP_009979402.1

8. Glycine oxidase, EC 1.4.3.19, 1.4.3.3
   Glycine + Water + O2 => glyoxylate + Hydrogen peroxide + Ammonium  (cytoplasm)
   Genes: WP_009979402.1 or MAV_RS22810

9. thiazole phosphate synthesis
   ATP + L-cysteine + 1-deoxy-D-xylulose 5-phosphate + L-tyrosine => 4-Hydroxy-benzyl alcohol + 4-Methyl-5-(2-phosphoethyl)-thiazole + L-alanine + AMP + Carbon dioxide + Water + proton + Diphosphate  (cytoplasm)
   Genes: unknown gene and MAV_RS22800 and (MAV_RS18555 or WP_011725718.1 or MAV_RS09820 or MAV_RS01160 or WP_019732423.1 or WP_011724564.1) and unknown genes and MAV_RS19925

10. Thiamin Pyrophosphokinase (Ec 2.7.6.2)
   ATP + Thiamin => AMP + proton + Thiamine diphosphate  (cytoplasm)
   Genes: WP_003876318.1

Genes: MAV_RS22735, MAV_RS22810, WP_009979402.1, MAV_RS22740, MAV_RS22800, MAV_RS18555, WP_011725718.1, MAV_RS09820, MAV_RS01160, WP_019732423.1, WP_011724564.1, MAV_RS19925, WP_003876318.1, WP_011725702.1, MAV_RS18340, MAV_RS22815

Subsystem: Thiamine metabolism